Organism: Haloarcula amylolytica JCM 13557. Proteins placed by automatic annotation (unreviewed entries).

Sub-pathway: sn-glycerol 3-phosphate from glycerol
Step 1 of 1: glycerol kinase (EC 2.7.1.30). Genes: glpK (C442_08951, M0KP45)
  glycerol + ATP = sn-glycerol 3-phosphate + ADP + H(+) [RHEA:21644]

Sub-pathway: glycerone phosphate from sn-glycerol 3-phosphate (anaerobic route)
Step 1 of 1: glycerol-3-phosphate dehydrogenase (EC 1.1.5.3). Genes: C442_08941 (M0KTT6)
  a quinone + sn-glycerol 3-phosphate = dihydroxyacetone phosphate + a quinol [RHEA:18977]

Pathway: glycerol degradation via glycerol kinase pathway (polyol metabolism) in Haloarcula amylolytica JCM 13557.
